AGORA2 Prevotella dentalis DSM 3688: CoA synthesis
Organism: Prevotella dentalis DSM 3688
7 reactions and 4 genes.
Reactions are grouped by the subsystem they have in other AGORA2 strains.

1. acyl-carrier protein synthase, EC 2.7.8.7
   apoprotein + CoA → acyl carrier protein + H+ + adenosine 3,5-bismonophosphate(4-)  (cytoplasm)

2. 2 dehydropantoate 2 reductase, EC 1.1.1.169
   2-Dehydropantoate + H+ + NADPH ⇌ NADP+ + (R)-Pantoate  (cytoplasm)
   Genes: HMPREF9136_RS03100

3. Pantothenate Kinase, EC 2.7.1.33
   ATP + (R)-Pantothenate → D-4-Phosphopantothenate + ADP + H+  (cytoplasm)
   Genes: HMPREF9136_RS11650

4. Phosphopantothenate-Cysteine Ligase, EC 6.3.2.-, 6.3.2.5
   D-4-Phosphopantothenate + ATP + L-cysteine → N-((R)-4-Phosphopantothenoyl)-L-cysteine + AMP + H+ + Diphosphate  (cytoplasm)

5. Phosphopantothenoylcysteine Decarboxylase, EC 4.1.1.36
   N-((R)-4-Phosphopantothenoyl)-L-cysteine + H+ → CO2 + Pantetheine 4-phosphate  (cytoplasm)

6. Phosphopantetheine Adenylyltransferase (Ec 2.7.7.3)
   ATP + H+ + Pantetheine 4-phosphate → Dephospho-CoA + Diphosphate  (cytoplasm)
   Genes: HMPREF9136_RS06260

7. Dephospho Coenzyme A Kinase, EC 2.7.1.24
   ATP + Dephospho-CoA → ADP + CoA + H+  (cytoplasm)
   Genes: HMPREF9136_RS13030